Organism: Catellatospora bangladeshensis. Proteins placed by automatic annotation (unreviewed entries).

Sub-pathway: 2-oxobutanoate from pyruvate
Step 1 of 3: (R)-citramalate synthase (EC 2.3.3.21). Genes: cimA (Cba03nite_02270, A0A8J3JDX0)
  pyruvate + acetyl-CoA + H2O = (3R)-citramalate + CoA + H(+) [RHEA:19045]

Sub-pathway: L-isoleucine from 2-oxobutanoate
Step 1 of 4: acetolactate synthase (EC 2.2.1.6). Genes: Cba03nite_51000 (A0A8J3JFS4), ilvH (Cba03nite_51010, A0A8J3JN72)
  2 pyruvate + H(+) = (2S)-2-acetolactate + CO2 [RHEA:25249]
Step 2 of 4: ketol-acid reductoisomerase (NADP(+)) (EC 1.1.1.86); ketol-acid reductoisomerase [NAD(P)(+)] (EC 1.1.1.383). Genes: ilvC (Cba03nite_51020, A0A8J3JND2)
  (2R)-2,3-dihydroxy-3-methylbutanoate + NADP(+) = (2S)-2-acetolactate + NADPH + H(+) [RHEA:22068]
  (2R,3R)-2,3-dihydroxy-3-methylpentanoate + NADP(+) = (S)-2-ethyl-2-hydroxy-3-oxobutanoate + NADPH + H(+) [RHEA:13493]
Step 3 of 4: dihydroxy-acid dehydratase (EC 4.2.1.9). Genes: ilvD (Cba03nite_50980, A0A8J3JU08)
  (2R,3R)-2,3-dihydroxy-3-methylpentanoate = (S)-3-methyl-2-oxopentanoate + H2O [RHEA:27694]
  (2R)-2,3-dihydroxy-3-methylbutanoate = 3-methyl-2-oxobutanoate + H2O [RHEA:24809]
Step 4 of 4: branched-chain-amino-acid transaminase (EC 2.6.1.42). Genes: ilvE (Cba03nite_51070, A0A8J3NL66)
  L-isoleucine + 2-oxoglutarate = (S)-3-methyl-2-oxopentanoate + L-glutamate [RHEA:24801]
  L-valine + 2-oxoglutarate = 3-methyl-2-oxobutanoate + L-glutamate [RHEA:24813]
  L-leucine + 2-oxoglutarate = 4-methyl-2-oxopentanoate + L-glutamate [RHEA:18321]

Pathway: L-isoleucine biosynthesis (amino-acid biosynthesis) in Catellatospora bangladeshensis.
